Pathway: Phenylalanine, tyrosine and tryptophan biosynthesis - Loigolactobacillus backii
KEGG pathway lbt00400
Organism: Loigolactobacillus backii (Prokaryotes > Bacteria > Bacilli > Loigolactobacillus)
Genes are placed on KEGG's reference pathway by orthology. The organism may not use every step.
Class: Metabolism > Amino acid metabolism

Tryptophan biosynthesis, chorismate => tryptophan (module M00023, partly present):
Step 1: Chorismate => Anthranilate. Chorismate + Ammonia <=> Anthranilate + Pyruvate + H2O (R00985, EC 4.1.3.27). Catalysed by anthranilate synthase component I: AYR52_00145; anthranilate synthase component II: AYR52_00150. Alternatively: Chorismate + L-Glutamine <=> Anthranilate + Pyruvate + L-Glutamate (R00986, EC 4.1.3.27). Catalysed by anthranilate synthase component I: AYR52_00145; anthranilate synthase component II: AYR52_00150.
Step 2: Anthranilate <=> N-(5-Phospho-D-ribosyl)anthranilate. N-(5-Phospho-D-ribosyl)anthranilate + Diphosphate <=> Anthranilate + 5-Phospho-alpha-D-ribose 1-diphosphate (R01073, EC 2.4.2.18). Catalysed by anthranilate phosphoribosyltransferase: AYR52_00155.
Step 3: N-(5-Phospho-D-ribosyl)anthranilate <=> 1-(2-Carboxyphenylamino)-1-deoxy-D-ribulose 5-phosphate (R03509, EC 5.3.1.24). Catalysed by phosphoribosylanthranilate isomerase: AYR52_00165.
Step 4: 1-(2-Carboxyphenylamino)-1-deoxy-D-ribulose 5-phosphate <=> Indoleglycerol phosphate. 1-(2-Carboxyphenylamino)-1-deoxy-D-ribulose 5-phosphate <=> Indoleglycerol phosphate + CO2 + H2O (R03508, EC 4.1.1.48). Catalysed by indole-3-glycerol phosphate synthase: AYR52_00160.
Step 5: Indoleglycerol phosphate <=> L-Tryptophan. L-Serine + Indoleglycerol phosphate <=> L-Tryptophan + D-Glyceraldehyde 3-phosphate + H2O (R02722, EC 4.2.1.20). Catalysed by tryptophan synthase alpha chain: AYR52_00175.

Shikimate pathway, phosphoenolpyruvate + erythrose-4P => chorismate (module M00022, partly present):
Step 1: Phosphoenolpyruvate + D-Erythrose 4-phosphate => 2-Dehydro-3-deoxy-D-arabino-heptonate 7-phosphate. Phosphoenolpyruvate + D-Erythrose 4-phosphate + H2O <=> 2-Dehydro-3-deoxy-D-arabino-heptonate 7-phosphate + Orthophosphate (R01826, EC 2.5.1.54). Catalysed by 3-deoxy-7-phosphoheptulonate synthase: AYR52_05650.
Step 2: 2-Dehydro-3-deoxy-D-arabino-heptonate 7-phosphate => 3-Dehydroquinate. 2-Dehydro-3-deoxy-D-arabino-heptonate 7-phosphate <=> 3-Dehydroquinate + Orthophosphate (R03083, EC 4.2.3.4). Catalysed by 3-dehydroquinate synthase: AYR52_05645.
Step 3: 3-Dehydroquinate <=> 3-Dehydroshikimate. Reaction R03084. No gene is listed for this step.
Step 4: 3-Dehydroshikimate <=> Shikimate. Reaction R02413. No gene is listed for this step.
Step 5: Shikimate => Shikimate 3-phosphate. ATP + Shikimate <=> ADP + Shikimate 3-phosphate (R02412, EC 2.7.1.71). Catalysed by shikimate kinase: AYR52_11015.
Step 6: Shikimate 3-phosphate <=> 5-O-(1-Carboxyvinyl)-3-phosphoshikimate. Phosphoenolpyruvate + Shikimate 3-phosphate <=> Orthophosphate + 5-O-(1-Carboxyvinyl)-3-phosphoshikimate (R03460, EC 2.5.1.19). Catalysed by 3-phosphoshikimate 1-carboxyvinyltransferase: AYR52_01055.
Step 7: 5-O-(1-Carboxyvinyl)-3-phosphoshikimate => Chorismate. 5-O-(1-Carboxyvinyl)-3-phosphoshikimate <=> Chorismate + Orthophosphate (R01714, EC 4.2.3.5). Catalysed by chorismate synthase: AYR52_01050.

Further reactions:
  Prephenate => Phenylpyruvate. Prephenate <=> Phenylpyruvate + H2O + CO2 (R01373, EC 4.2.1.51). Catalysed by prephenate dehydratase: AYR52_05640.
  Phenylpyruvate <=> L-Phenylalanine. L-Phenylalanine + 2-Oxoglutarate <=> Phenylpyruvate + L-Glutamate (R00694, EC 2.6.1.9). Catalysed by histidinol-phosphate aminotransferase: AYR52_11320.
  Prephenate <=> 3-(4-Hydroxyphenyl)pyruvate. Prephenate + NAD+ <=> 3-(4-Hydroxyphenyl)pyruvate + CO2 + NADH + H+ (R01728, EC 1.3.1.12). Catalysed by prephenate dehydrogenase: AYR52_11010.
  3-(4-Hydroxyphenyl)pyruvate <=> L-Tyrosine. L-Tyrosine + 2-Oxoglutarate <=> 3-(4-Hydroxyphenyl)pyruvate + L-Glutamate (R00734, EC 2.6.1.9). Catalysed by histidinol-phosphate aminotransferase: AYR52_11320.
  L-Arogenate => L-Phenylalanine. L-Arogenate <=> L-Phenylalanine + H2O + CO2 (R00691, EC 4.2.1.51). Catalysed by prephenate dehydratase: AYR52_05640.
  Indoleglycerol phosphate <=> Indole. Indoleglycerol phosphate <=> Indole + D-Glyceraldehyde 3-phosphate (R02340, EC 4.2.1.20). Catalysed by tryptophan synthase alpha chain: AYR52_00175.
  Indole => L-Tryptophan. L-Serine + Indole <=> L-Tryptophan + H2O (R00674, EC 4.2.1.20). Catalysed by tryptophan synthase alpha chain: AYR52_00175.
